L-valine biosynthesis in Vitrella brassicaformis

Class: Amino-acid biosynthesis. Proteins placed by automatic annotation (unreviewed entries).

Sub-pathway: L-valine from pyruvate
Step 1 of 4: acetolactate synthase (EC 2.2.1.6). Genes: Vbra_14543 (A0A0G4F5M5), Vbra_19396 (A0A0G4H2C5)
  2 pyruvate + H(+) = (2S)-2-acetolactate + CO2 [RHEA:25249]
Step 3 of 4: dihydroxy-acid dehydratase (EC 4.2.1.9). Genes: Vbra_14798 (A0A0G4F949)
  (2R)-2,3-dihydroxy-3-methylbutanoate = 3-methyl-2-oxobutanoate + H2O [RHEA:24809]
  (2R,3R)-2,3-dihydroxy-3-methylpentanoate = (S)-3-methyl-2-oxopentanoate + H2O [RHEA:27694]
Step 3 of 4: dihydroxy-acid dehydratase (EC 4.2.1.9). Genes: Vbra_10711 (A0A0G4H720)
  (2R,3R)-2,3-dihydroxy-3-methylpentanoate = (S)-3-methyl-2-oxopentanoate + H2O [RHEA:27694]
  (2R)-2,3-dihydroxy-3-methylbutanoate = 3-methyl-2-oxobutanoate + H2O [RHEA:24809]

Not placed at a step:
Other members. Genes: Vbra_1414 (A0A0G4GA64), Vbra_9858 (A0A0G4GAU1)
